# Sulfur relay system - Halobacterium sp. DL1
KEGG pathway hdl04122
Organism: Halobacterium sp. DL1 (Prokaryotes > Archaea > Methanobacteriota > Halobacterium)
Genes are placed on KEGG's reference pathway by orthology. The organism may not use every step.
Class: Genetic Information Processing > Folding, sorting and degradation

Ubiquitin and ubiquitin-like proteins (Ubls) are signalling messengers that control many cellular functions, such as cell proliferation, apoptosis, and DNA repair. It is suggested that Ub-protein modification evolved from prokaryotic sulfurtransfer systems. Molybdenum cofactor (Moco) and thiamin are sulfur-containing cofactors whose biosynthesis includes a key sulfur transfer step that uses unique sulfur carrier proteins, MoaD and ThiS. Ubiquitin, MoaD, and ThiS are all structurally related proteins whose C-termini are activated through adenylation by homologous E1-like enzymes. s2T biosynthesis may share similar chemistry with Moco and thiamin synthesis. In Saccharomyces cerevisiae, Urm1 and Uba4 function as part of a ubl protein conjugation system, though they have sequence homology to bacterial sulfur-transfer enzymes and the ability to function in sulfur transfer.

## Interactions and regulation (reference wiring, genes placed by orthology)
  HALDL1_14265 [moaD] activates HALDL1_14990 [MOCS2B].

## Genes
  HALDL1_16760: thiosulfate sulfurtransferase [K01011; EC 2.8.1.1, 2.8.1.2]
  HALDL1_16765: thiosulfate sulfurtransferase [K01011; EC 2.8.1.1, 2.8.1.2]
  HALDL1_14990: molybdopterin-guanine dinucleotide biosynthesis protein MoaE [K03635; EC 2.8.1.12]
  HALDL1_11615: radical SAM protein [K03639; EC 4.1.99.22]
  HALDL1_14265: hypothetical protein [K03636]
  HALDL1_09815: molybdenum cofactor biosynthesis protein MoaC [K03637; EC 4.6.1.17]
  HALDL1_14140: molybdenum cofactor biosynthesis protein MoaB [K03638; EC 2.7.7.75]
  HALDL1_09935: tRNA sulfurtransferase [K03151; EC 2.8.1.4]
  HALDL1_02020: hypothetical protein [K03154]
